One subsystem of EMBL GEMs Caldibacillus debilis DSM 16016, a genome-scale metabolic model of Caldibacillus debilis DSM 16016: 3 reactions and 5 genes.
The model file names no subsystems; reactions are grouped by the subsystem or pathway that their identifiers have in BiGG, VMH, KEGG or MetaCyc, so a group may be only a fragment of its pathway.

1. Alcohol dehydrogenase  glycerol  NADP, EC 1.1.1.72
   D-Glyceraldehyde + H+ + NADPH -> Glycerol + NADP+  (cytosol)
   Genes: WP_026499804.1

2. Dihydroxyacetone kinase, EC 2.7.1.29
   ATP + Dihydroxyacetone -> ADP + Dihydroxyacetone phosphate + H+  (cytosol)
   Genes: WP_020153598.1 or WP_020156662.1

3. D-Glyceraldehyde dehydrogenase, EC 1.2.1.3
   D-Glyceraldehyde + H2O + NAD+ -> (R)-Glycerate + 2 H+ + NADH  (cytosol)
   Genes: WP_020153292.1 or WP_081626269.1

Subsystem: Glycerolipid metabolism